Organism: Arachnia propionica. Proteins placed by automatic annotation (unreviewed entries).

Member: tRNA (guanine(46)-N(7))-methyltransferase (EC 2.1.1.33). Genes: trmB (NCTC12967_02129, A0A448N0B8)
  guanosine(46) in tRNA + S-adenosyl-L-methionine = N(7)-methylguanosine(46) in tRNA + S-adenosyl-L-homocysteine [RHEA:42708]

Pathway: N(7)-methylguanine-tRNA biosynthesis (trna modification) in Arachnia propionica.
